# Lipopolysaccharide biosynthesis - Stutzerimonas stutzeri CCUG 29243
KEGG pathway psc00540
Organism: Stutzerimonas stutzeri CCUG 29243 (Prokaryotes > Bacteria > other Gammaproteobacteria > Stutzerimonas)
The steps and any description are KEGG's general ones. This genome's genes are matched to them by orthology.
Class: Metabolism > Glycan biosynthesis and metabolism

[KDO2-lipid A biosynthesis, Raetz pathway, LpxL-LpxM type (module M00060, partly present)]
(1) UDP-N-acetyl-alpha-D-glucosamine => UDP-3-O-(3-hydroxytetradecanoyl)-N-acetylglucosamine. (3R)-3-Hydroxytetradecanoyl-[acyl-carrier protein] + UDP-N-acetyl-alpha-D-glucosamine <=> Acyl-carrier protein + UDP-3-O-(3-hydroxytetradecanoyl)-N-acetylglucosamine (R04567, EC 2.3.1.129). Catalysed by UDP-N-acetylglucosamine acyltransferase: A458_08315.
(2) UDP-3-O-(3-hydroxytetradecanoyl)-N-acetylglucosamine => UDP-3-O-(3-hydroxytetradecanoyl)-D-glucosamine. UDP-3-O-(3-hydroxytetradecanoyl)-N-acetylglucosamine + H2O <=> UDP-3-O-(3-hydroxytetradecanoyl)-D-glucosamine + Acetate (R04587, EC 3.5.1.108). Catalysed by UDP-3-O-[3-hydroxymyristoyl] N-acetylglucosamine deacetylase: lpxC (A458_16300).
(3) UDP-3-O-(3-hydroxytetradecanoyl)-D-glucosamine => UDP-2,3-bis(3-hydroxytetradecanoyl)glucosamine. UDP-3-O-(3-hydroxytetradecanoyl)-D-glucosamine + (3R)-3-Hydroxytetradecanoyl-[acyl-carrier protein] <=> UDP-2,3-bis(3-hydroxytetradecanoyl)glucosamine + Acyl-carrier protein (R04550, EC 2.3.1.191). Catalysed by UDP-3-O-[3-hydroxymyristoyl] glucosamine N-acyltransferase: lpxD (A458_08305).
(4) UDP-2,3-bis(3-hydroxytetradecanoyl)glucosamine => Lipid X. UDP-2,3-bis(3-hydroxytetradecanoyl)glucosamine + H2O <=> UMP + Lipid X (R04549, EC 3.6.1.54). Catalysed by UDP-2,3-diacylglucosamine hydrolase: A458_10550.
(5) UDP-2,3-bis(3-hydroxytetradecanoyl)glucosamine + Lipid X => Lipid A disaccharide. UDP-2,3-bis(3-hydroxytetradecanoyl)glucosamine + Lipid X <=> UDP + Lipid A disaccharide (R04606, EC 2.4.1.182). Catalysed by lipid-A-disaccharide synthase: lpxB (A458_08320).
(6) Lipid A disaccharide => 2,3,2'3'-Tetrakis(3-hydroxytetradecanoyl)-D-glucosaminyl-1,6-beta-D-glucosamine 1,4'-bisphosphate. ATP + Lipid A disaccharide <=> ADP + 2,3,2'3'-Tetrakis(3-hydroxytetradecanoyl)-D-glucosaminyl-1,6-beta-D-glucosamine 1,4'-bisphosphate (R04657, EC 2.7.1.130). Catalysed by tetraacyldisaccharide 4'-kinase: lpxK (A458_13935).
(7) 2,3,2'3'-Tetrakis(3-hydroxytetradecanoyl)-D-glucosaminyl-1,6-beta-D-glucosamine 1,4'-bisphosphate => 3-Deoxy-D-manno-octulosonyl-lipid IV(A). 2,3,2'3'-Tetrakis(3-hydroxytetradecanoyl)-D-glucosaminyl-1,6-beta-D-glucosamine 1,4'-bisphosphate + CMP-3-deoxy-D-manno-octulosonate <=> 3-Deoxy-D-manno-octulosonyl-lipid IV(A) + CMP (R04658, EC 2.4.99.12). Catalysed by 3-deoxy-D-manno-octulosonic-acid transferase: A458_02325.
(8) 3-Deoxy-D-manno-octulosonyl-lipid IV(A) => KDO2-lipid IVA. 3-Deoxy-D-manno-octulosonyl-lipid IV(A) + CMP-3-deoxy-D-manno-octulosonate <=> KDO2-lipid IVA + CMP (R05074, EC 2.4.99.13). Catalysed by 3-deoxy-D-manno-octulosonic-acid transferase: A458_02325.
(9) KDO2-lipid IVA => Lauroyl-KDO2-lipid IV(A). Reaction R05146. No gene is listed for this step.
(10) Lauroyl-KDO2-lipid IV(A) => KDO2-lipid A. Reaction R05075. No gene is listed for this step.

[Further reactions]
- 4'-Dephosphorylated 1-PEtN-KDO-lipid A => H. pylori KDO-lipid A. 4'-Dephosphorylated 1-PEtN-KDO-lipid A + H2O <=> H. pylori KDO-lipid A + (R)-3-(Tetradecanoyloxy)hexadecanoic acid (R12204, EC 3.1.1.-). Catalysed by lipid A 3-O-deacylase: A458_06070, A458_07860.
- Lipid IVB => Deacyl-lipid IVB. Lipid IVB + H2O <=> Deacyl-lipid IVB + (R)-3-Hydroxymyristic acid (R12198, EC 3.1.1.-). Catalysed by lipid A 3-O-deacylase: A458_04775.
- 2,3,2'3'-Tetrakis(3-hydroxytetradecanoyl)-D-glucosaminyl-1,6-beta-D-glucosamine 1,4'-bisphosphate => Deacyl-lipid IVA. 2,3,2'3'-Tetrakis(3-hydroxytetradecanoyl)-D-glucosaminyl-1,6-beta-D-glucosamine 1,4'-bisphosphate + H2O <=> Deacyl-lipid IVA + (R)-3-Hydroxymyristic acid (R12199, EC 3.1.1.-). Catalysed by lipid A 3-O-deacylase: A458_04775.
- KDO2-lipid A => 3'-O-Deacylated KDO2-lipid A. KDO2-lipid A + H2O <=> 3'-O-Deacylated KDO2-lipid A + (R)-3-(Tetradecanoyloxy)tetradecanoic acid (R12196, EC 3.1.1.-). Catalysed by lipid A 3-O-deacylase: A458_06070, A458_07860.
- 3-Deoxy-D-manno-octulosonyl-lipid IV(A) + CMP-3-deoxy-D-manno-octulosonate <=> Di[3-deoxy-D-manno-octulosonyl]-lipid IV(A) + CMP (R06285, EC 2.4.99.13). Catalysed by 3-deoxy-D-manno-octulosonic-acid transferase: A458_02325.

[Other genes on the map]
- A458_00115: lipid
- A458_07575: lipid
- A458_02220: lipopolysaccharide heptosyltransferase I [K02841; EC 2.4.99.23]
- A458_02215: lipopolysaccharide heptosyltransferase II [K02843; EC 2.4.99.24]
- A458_02230: lipopolysaccharide core heptose(I) kinase RfaP [K02848; EC 2.7.1.235]
- A458_02225: UDP-glucose:(heptosyl) LPS alpha 1,3-glucosyltransferase WaaG [K02844; EC 2.4.1.-]
